# Coenzyme metabolism > thiamine pyrophosphate biosynthesis > thiazole biosynthesis

Organism: Vanilla planifolia
Source: MapMan bin assignment (PLAZA 5.0)

Coenzyme metabolism > thiamine pyrophosphate biosynthesis > thiazole biosynthesis > biosynthetic protein (Thi4) (2):
- HPP92_012325
- HPP92_012391

Identifier: 7.2.2
Parent bin: Coenzyme metabolism > thiamine pyrophosphate biosynthesis
Child terms with annotated genes: Coenzyme metabolism > thiamine pyrophosphate biosynthesis > thiazole biosynthesis > biosynthetic protein (Thi4) (2)
